Exchange and demand reactions in unclassified ML615J-28 Tenericutes (metagenomic species pangenome msp_1999)
Subsystem of Gut microbiome atlas model msp_1999, a genome-scale metabolic model of unclassified ML615J-28 Tenericutes (metagenomic species pangenome msp_1999). It holds 126 reactions.

Boundary reactions, boundary, both ways: Cl-; Cu2+; Mg; Ca2+; H2O; H2; Fe2+; fe3; L-Alanine; L-Arginine; L-Asparagine; L-Aspartate; L-Cysteine; L-Glutamate; L-Glutamine; L-Histidine; L-Isoleucine; L-Leucine; L-Lysine; L-Methionine; L-Phenylalanine; L-Threonine; L-Tryptophan; L-Tyrosine; L-Valine; Glycine; L-Proline; Mn2+; Co2+; Folate; H+; Zn2+; L-Serine.

Boundary reactions, boundary, closed by default: Sulfate; NH3; O2; H2S; Amylotriose; BIOT; Cytidine; Cytosine; D-Alanine; Deoxyguanosine; Deoxyinosine; Deoxyuridine; D-Serine; GLUM; Glycerol; GSH; Guanine; Homocysteine; L-Inositol; PPi; XAN; (R)-3-Hydroxybutanoate; 5'-Deoxyadenosine; Calomide; Cbl; Cys-Gly; Glycolaldehyde; Maltohexaose; Methanol; N-Acetyl-D-glucosamine; Putrescine; Spermidine; Taurine; Thiamin; Oxidized glutathione; Adenine; Nicotinamide; 4-Hydroxybenzoate; D-Glutamate; Nitrate; N-Acetyl-D-mannosamine; Siroheme; Menaquinone 7; 2-Demethylmenaquinone 8; Menaquinone 8; Ubiquinone-8; Neu5Ac; Nicotinamide ribonucleotide; 1,2-Diacyl-sn-glycerol dioctadecanoyl; L-Fucose; Arabinan; Amylose; H2O2; NO; Sulfite; N2.

Boundary reactions, boundary, leaves the system: Biomass; Butyrate; D-Lactate; Ethanol; Formate; Propionate; CO2; Acetate; Succinate; Acetaldehyde; Choline; Acetoacetate; Fumarate; Isovaleric acid.

Boundary reactions, boundary, enters the system: Phosphate; D-Glucose; Adenosine; AMP; Deoxyadenosine; Deoxycytidine; D-Ribose; Heme; HYXN; Inosine; LACT; L-Arabinose; Maltose; Niacin; Pyridoxal; Riboflavin; Thymidine; Thyminose; Uracil; Uridine; PAN; beta D-Galactose; Starch.